# Carbapenem biosynthesis - Burkholderia cepacia DDS 7H-2
KEGG pathway bced00332
Organism: Burkholderia cepacia DDS 7H-2 (Prokaryotes > Bacteria > Betaproteobacteria > Burkholderia)
Projected from a reference pathway through KEGG orthologs, so not all of it need apply to this organism.
Class: Metabolism > Biosynthesis of other secondary metabolites

Carbapenems are broad-spectrum beta-lactam antibiotics, which are often considered as the antibiotics of last resort. A naturally occurring carbapenem, thienamycin, was first discovered in Streptomyces cattleya. This diagram shows how a simple carbapenem, carbapenem-3-carboxylate, is synthesized from malonyl-CoA and pyrroline-5-carboxylate. For structurally complex carbapenems, such as thienamycin, olivanic acid, epi-thienamycin and carbapenems of the OA-6129 group, uncertainty remains about the mechanism and timing for the inversion of the C-5 carbapenam bridgehead, the desaturation of the C-2/C-3 bond and the attachment of the C-2 and C-6 side chains.

Reactions:
- L-Glutamate => L-Glutamyl 5-phosphate. ATP + L-Glutamate <=> ADP + L-Glutamyl 5-phosphate (R00239, EC 2.7.2.11). Catalysed by glutamate 5-kinase: proB (DM42_1255).
- L-Glutamyl 5-phosphate => L-Glutamate 5-semialdehyde. L-Glutamate 5-semialdehyde + Orthophosphate + NADP+ <=> L-Glutamyl 5-phosphate + NADPH + H+ (R03313, EC 1.2.1.41). Catalysed by glutamate-5-semialdehyde dehydrogenase: proA (DM42_1186).
